One subsystem of EMBL GEMs Sedimentitalea nanhaiensis DSM 24252, a genome-scale metabolic model of Sedimentitalea nanhaiensis DSM 24252: 12 reactions and 12 genes.
The model file names no subsystems; reactions are grouped by the subsystem or pathway that their identifiers have in BiGG, VMH, KEGG or MetaCyc, so a group may be only a fragment of its pathway.

1. Sedoheptulose 1,7-bisphosphate D-glyceraldehyde-3-phosphate-lyase, EC 4.1.2.13
   Sedoheptulose 1,7-bisphosphate <=> Dihydroxyacetone phosphate + D-Erythrose 4-phosphate  (cytosol)
   Genes: WP_027260764.1

2. Transaldolase, EC 2.2.1.2
   Glyceraldehyde 3-phosphate + Sedoheptulose 7-phosphate <=> D-Erythrose 4-phosphate + D-Fructose 6-phosphate  (cytosol)
   Genes: WP_027263175.1

3. Transketolase, EC 2.2.1.1
   D-Erythrose 4-phosphate + D-Xylulose 5-phosphate <=> D-Fructose 6-phosphate + Glyceraldehyde 3-phosphate  (cytosol)
   Genes: WP_027261702.1 or (WP_027264204.1 and WP_027264205.1)

4. Transketolase, EC 2.2.1.1
   Alpha-D-Ribose 5-phosphate + D-Xylulose 5-phosphate <=> Glyceraldehyde 3-phosphate + Sedoheptulose 7-phosphate  (cytosol)
   Genes: WP_027261702.1 or (WP_027264204.1 and WP_027264205.1)

5. Beta-D-Glucose-6-phosphate NADP+ 1-oxoreductase, EC 1.1.1.49
   NADP+ + Beta D glucose 6 phosphate => 6-phospho-D-glucono-1,5-lactone + H+ + NADPH  (cytosol)
   Genes: WP_027260682.1

6. Glucose 6-phosphate dehydrogenase, EC 1.1.1.49
   D-Glucose 6-phosphate + NADP+ <=> 6-phospho-D-glucono-1,5-lactone + H+ + NADPH  (cytosol)
   Genes: WP_027260682.1

7. 6-phosphogluconolactonase, EC 3.1.1.31
   6-phospho-D-glucono-1,5-lactone + H2O => 6-Phospho-D-gluconate + H+  (cytosol)
   Genes: WP_074920536.1

8. 6-phosphogluconate dehydratase, EC 4.2.1.12
   6-Phospho-D-gluconate => 2-Dehydro-3-deoxy-D-gluconate 6-phosphate + H2O  (cytosol)
   Genes: WP_027261783.1

9. 2-dehydro-3-deoxy-phosphogluconate aldolase, EC 4.1.2.55
   2-Dehydro-3-deoxy-D-gluconate 6-phosphate => Glyceraldehyde 3-phosphate + Pyruvate  (cytosol)
   Genes: WP_027261782.1

10. Phosphogluconate dehydrogenase, EC 1.1.1.44
   6-Phospho-D-gluconate + NADP+ => CO2 + NADPH + D-Ribulose 5-phosphate  (cytosol)
   Genes: WP_027262272.1

11. Ribulose 5-phosphate 3-epimerase, EC 5.1.3.1
   D-Ribulose 5-phosphate <=> D-Xylulose 5-phosphate  (cytosol)
   Genes: WP_027263051.1

12. Ribose-5-phosphate isomerase, EC 5.3.1.6
   Alpha-D-Ribose 5-phosphate <=> D-Ribulose 5-phosphate  (cytosol)
   Genes: WP_027261124.1

Subsystem: Pentose phosphate pathway